Siroheme biosynthesis in Microvirga brassicacearum

Class: Porphyrin-containing compound metabolism. Proteins placed by automatic annotation (unreviewed entries).

Other members. Genes: cobA (FEZ63_18760, A0A5N3P6Q8)
